Solute transport > carrier-mediated transport > anion channel / anion:proton antiporter (CLC)
Musa acuminata, MapMan bin assignment (PLAZA 5.0)

Identifier: 24.2.15
Parent bin: Solute transport > carrier-mediated transport

Genes assigned to this bin (12):
Ma01_g20040, Ma03_g12890, Ma03_g17470, Ma03_g22750, Ma04_g06880, Ma05_g25860, Ma06_g04570, Ma06_g09050, Ma06_g25430, Ma08_g08180, Ma08_g26180, Ma10_g31480
